Peroxisomal fatty acid beta-oxidation in Lachancea thermotolerans CBS 6340

Class: Lipid metabolism. Proteins placed by automatic annotation (unreviewed entries).

Member: acyl-CoA oxidase (EC 1.3.3.6). Genes: KLTH0G01914g (C5DLM7)
  a 2,3-saturated acyl-CoA + O2 = a (2E)-enoyl-CoA + H2O2 [RHEA:38959]
